Glycerol degradation via glycerol kinase pathway in Proteiniclasticum ruminis

Class: Polyol metabolism. Proteins placed by automatic annotation (unreviewed entries).

Sub-pathway: sn-glycerol 3-phosphate from glycerol
Step 1 of 1: glycerol kinase (EC 2.7.1.30). Genes: glpK (SAMN04488695_11915, A0A1I5EPK4)
  glycerol + ATP = sn-glycerol 3-phosphate + ADP + H(+) [RHEA:21644]
